Gluconeogenesis in Streptomyces uncialis

Class: Carbohydrate biosynthesis. Proteins placed by automatic annotation (unreviewed entries).

Member: phosphoenolpyruvate carboxykinase (GTP) (EC 4.1.1.32). Genes: pckG (AB852_06385, A0A1Q4VEK2)
  oxaloacetate + GTP = phosphoenolpyruvate + GDP + CO2 [RHEA:10388]
Member: fructose-bisphosphatase (EC 3.1.3.11). Genes: AB852_06650 (A0A1Q4VEP3)
  beta-D-fructose 1,6-bisphosphate + H2O = beta-D-fructose 6-phosphate + phosphate [RHEA:11064]
Member: glucose-6-phosphate isomerase (EC 5.3.1.9). Genes: pgi (AB852_20590, A0A1Q4V526)
  alpha-D-glucose 6-phosphate = beta-D-fructose 6-phosphate [RHEA:11816]
Member: triose-phosphate isomerase (EC 5.3.1.1). Genes: tpiA (AB852_20610, A0A1Q4V515)
  D-glyceraldehyde 3-phosphate = dihydroxyacetone phosphate [RHEA:18585]
